Chromatin organisation > chromatin structure > DNA bending
Secale cereale, MapMan bin assignment (PLAZA 5.0)

Identifier: 12.1.3
Parent bin: Chromatin organisation > chromatin structure
Child terms with annotated genes: Chromatin organisation > chromatin structure > DNA bending > architectural protein (HMG-B) (10)

Chromatin organisation > chromatin structure > DNA bending > architectural protein (HMG-B) (10):
- GWHGASIY002111
- GWHGASIY010080
- GWHGASIY015474
- GWHGASIY027840
- GWHGASIY031852
- GWHGASIY032650
- GWHGASIY036177
- GWHGASIY036255
- GWHGASIY039662
- GWHGASIY043829
